DUMP biosynthesis in Paenibacillus cellulosilyticus

Class: Pyrimidine metabolism. Proteins placed by automatic annotation (unreviewed entries).

Sub-pathway: dUMP from dCTP (dUTP route)
Step 2 of 2: dUTP diphosphatase (EC 3.6.1.23). Genes: dut (DFQ01_103352, A0A2V2Z1F7)
  dUTP + H2O = dUMP + diphosphate + H(+) [RHEA:10248]
